L-histidine degradation into L-glutamate in Evansella caseinilytica

Class: Amino-acid degradation. Proteins placed by automatic annotation (unreviewed entries).

Sub-pathway: N-formimidoyl-L-glutamate from L-histidine
Step 1 of 3: histidine ammonia-lyase (EC 4.3.1.3). Genes: hutH (SAMN05421736_101305, A0A1H3GWE0)
  L-histidine = trans-urocanate + NH4(+) [RHEA:21232]
Step 2 of 3: urocanate hydratase (EC 4.2.1.49). Genes: hutU (SAMN05421736_110124, A0A1H3SE30)
  4-imidazolone-5-propanoate = trans-urocanate + H2O [RHEA:13101]
Step 3 of 3: imidazolonepropionase (EC 3.5.2.7). Genes: hutI (SAMN05421736_110125, A0A1H3SCV6)
  4-imidazolone-5-propanoate + H2O = N-formimidoyl-L-glutamate [RHEA:23660]
